EMBL GEMs Desulfonauticus submarinus DSM 15269: TCA cycle
Organism: Desulfonauticus submarinus DSM 15269
3 reactions and 5 genes.
The model file names no subsystems; reactions are grouped by the subsystem or pathway that their identifiers have in BiGG, VMH, KEGG or MetaCyc, so a group may be only a fragment of its pathway.

1. FRD5, EC 1.3.99.1
   Fumarate + Menaquinol 6 → Succinate + Menaquinone 6  (cytosol)
   Genes: WP_092062538.1 and WP_092062541.1 and WP_092062863.1

2. Pyruvate carboxylase, EC 6.4.1.1
   ATP + Bicarbonate + Pyruvate → ADP + H+ + Oxaloacetate + Phosphate  (cytosol)
   Genes: WP_092065561.1

3. Pyruvate dehydrogenase (dihydrolipoamide dehydrogenase) reversible, EC 1.8.1.4
   NAD+ + Dihydrolipoamide → H+ + NADH + Lipoamide  (cytosol)
   Genes: WP_092066211.1